# Protein biosynthesis > mRNA quality control > NGD No-Go Decay > peptidyl-tRNA hydrolase (VMS1)

Organism: Oryza sativa ssp. indica
Source: MapMan bin assignment (PLAZA 5.0)

Genes assigned to this bin (1):
- OsR498G0409122300.01

Identifier: 17.3.3.3
Parent bin: Protein biosynthesis > mRNA quality control > NGD No-Go Decay
